One subsystem of Gut microbiome atlas model msp_0415, a genome-scale metabolic model of Coprobacter sp. CIM:MAG 570 (metagenomic species pangenome msp_0415): 6 reactions.
The model file names no subsystems; reactions are grouped by the subsystem or pathway that their identifiers have in BiGG, VMH, KEGG or MetaCyc, so a group may be only a fragment of its pathway.

1. 5alpha-pregnane-3,20-dione:NADP+ 5-oxidoreductase, EC 1.3.1.30
   NADPH + H+ + Progesterone => NADP + 5alpha-Pregnane-3,20-dione  (cytosol)

2. 3beta-Hydroxyandrost-5-en-17-one 3-sulfate sulfohydrolase, EC 3.1.6.2
   H2O + Dehydroepiandrosterone sulfate => Sulfate + H+ + DHA  (cytosol)

3. Cholesterol-sulfate sulfohydrolase, EC 3.1.6.2
   Sulfate + Cholesterol <=> H2O + Cholesterol sulfate  (cytosol)

4. Pregnenolone-sulfate sulfohydrolase, EC 3.1.6.2
   Sulfate + Pregnenolone <=> H2O + Pregnenolone sulfate  (cytosol)

5. Estrone 3-sulfate sulfohydrolase, EC 3.1.6.1
   H2O + Estrone 3-sulfate => Sulfate + H+ + Estrone  (cytosol)

6. 5alpha-Dihydrodeoxycorticosterone:NADP+ 5-oxidoreductase, EC 1.3.1.30
   NADPH + H+ + DOC <=> NADP + Allopregnane-21-ol-3,20-dione  (cytosol)

Subsystem: Steroid hormone biosynthesis